# Pentose and glucuronate interconversions - Erysipelothrix enhydrae
KEGG pathway eeh00040
Organism: Erysipelothrix enhydrae (Prokaryotes > Bacteria > other Bacillota > Erysipelothrix)
Projected from a reference pathway through KEGG orthologs, so not all of it need apply to this organism.
Only part of this genome's gene assignments is listed here.
Class: Metabolism > Carbohydrate metabolism

Reactions:
* D-Ribulose 5-phosphate <=> D-Xylulose 5-phosphate (R01529, EC 5.1.3.1). Catalysed by ribulose-phosphate 3-epimerase: rpe (LLS04_08360).
